2-deoxy-D-ribose 1-phosphate degradation in Cyanobacterium stanieri PCC 7202

Class: Carbohydrate degradation. Proteins placed by automatic annotation (unreviewed entries).

Sub-pathway: D-glyceraldehyde 3-phosphate and acetaldehyde from 2-deoxy-alpha-D-ribose 1-phosphate
Step 2 of 2: deoxyribose-phosphate aldolase (EC 4.1.2.4). Genes: deoC (Cyast_2407, K9YQG1)
  2-deoxy-D-ribose 5-phosphate = D-glyceraldehyde 3-phosphate + acetaldehyde [RHEA:12821]
